sphingolipid biosynthesis (plants)

Organism: Ananas comosus
Source: PineappleCyc enzyme list, placed on PMN pathways by enzyme name (computationally predicted pathway/genome database)

Reaction steps:
1. H+ + L-serine + palmitoyl-CoA => CO2 + 3-dehydrosphinganine + coenzyme A (EC 2.3.1.50; SERINE-C-PALMITOYLTRANSFERASE-RXN)
   enzyme: serine palmitoyltransferase, encoded by Aco020158, Aco003614, Aco017742, Aco019076, Aco017820, Aco013138
2. 3-dehydrosphinganine + NADPH + H+ => sphinganine + NADP+ (EC 1.1.1.102; 3-DEHYDROSPHINGANINE-REDUCTASE-RXN)
   enzyme: 3-ketodihydrosphingosine reductase, encoded by Aco017246
3. sphinganine + an acyl-CoA => a dihydroceramide + coenzyme A + H+ (EC 2.3.1.24; RXN-7792)
   no enzyme is linked to this step in the database
4. a dihydroceramide + a sterol 3-glucoside => a β-D-glucosyl-N-acylsphinganine + a sterol (EC 2.4.1; RXN-7801)
   no enzyme is linked to this step in the database
5. UDP-α-D-glucose + a dihydroceramide => a β-D-glucosyl-N-acylsphinganine + UDP + H+ (EC 2.4.1.80; RXN-7793)
   enzyme: Ceramide glucosyltransferase, encoded by Aco004510
   follows step 3
6. a β-D-glucosyl-N-acylsphinganine + dioxygen + 2 ferrocytochrome b5 + 2 H+ => a β-D-glucosyl-N-acylsphingosine + 2 ferricytochrome b5 + 2 H2O (EC 1.14.19.17; RXN-11341)
   no enzyme is linked to this step in the database
   follows step 4
7. a dihydroceramide + dioxygen + 2 ferrocytochrome b5 + 2 H+ => a (C18)-phytoceramide + H2O + 2 ferricytochrome b5 (EC 1.14.18.5; RXN-14250)
   enzyme: sphingolipid 4-monooxygenase, encoded by Aco016630, Aco009592, Aco005537, Aco012643, Aco002874, Aco002873
   follows step 3
8. a (C18)-phytoceramide + dioxygen + 2 ferrocytochrome b5 + 2 H+ => an (8E)-4-hydroxysphing-8-enine ceramide + 2 ferricytochrome b5 + 2 H2O (EC 1.14.19.29; RXN-7798)
   enzyme: ceramide II desaturase, encoded by Aco006813, Aco016545, Aco015477
9. a dihydroceramide + ATP => a dihydroceramide 1-phosphate + ADP + H+ (EC 2.7.1.138; RXN-7799)
   enzyme: Ceramide kinase, encoded by Aco017945, Aco029879
   follows step 3
10. a dihydroceramide + dioxygen + 2 ferrocytochrome b5 + 2 H+ => a (2'R)-2'-hydroxydihydroceramide + 2 ferricytochrome b5 + H2O (EC 1.14.18.7; RXN-7796)
   no enzyme is linked to this step in the database
   follows step 3
11. a 1-phosphatidyl-1D-myo-inositol + a dihydroceramide => an inositol phosphodihydroceramide + a 1,2-diacyl-sn-glycerol (EC 2.7.1; RXN-7795)
   enzyme: inositolphosphorylceramide synthase, encoded by Aco016860, Aco014134, Aco007859
   follows step 3
12. sphinganine + ATP => H+ + sphinganine 1-phosphate + ADP (EC 2.7.1.91; SPHINGANINE-KINASE-RXN)
   enzyme: sphinganine kinase, encoded by Aco009136, Aco014402, Aco007561, Aco013283
   follows step 2
13. sphinganine + dioxygen + 2 ferrocytochrome b5 + 2 H+ => phytosphingosine + H2O + 2 ferricytochrome b5 (EC 1.14.18.5; RXN3O-1380)
   no enzyme is linked to this step in the database
   follows step 2

Genes (26): Aco020158, Aco003614, Aco017742, Aco019076, Aco017820, Aco013138, Aco017246, Aco004510, Aco016630, Aco009592, Aco005537, Aco012643, Aco002874, Aco002873, Aco006813, Aco016545, Aco015477, Aco017945, Aco029879, Aco016860, Aco014134, Aco007859, Aco009136, Aco014402, Aco007561, Aco013283

Identifier: PWY-5129
Synonyms: ceramide biosynthesis (plants)
Pathway class: Sphingolipid Biosynthesis
Evidence in the reference record: computational

Summary (from the reference record of this pathway):
General Background Sphingolipids are ubiquitous components of eukaryotic cells. They are composed of a long-chain base (amino alcohol), an amide linked fatty acyl chain, and a polar head. The predominant long-chain bases in plants are C18 amino alcohols, with sphinganine, 4-hydroxysphinganine, and 4-hydroxy-8-sphingenine being the prevalent long-chain bases. Whilst, the prevalent long-chain bases of many mammalian sphingolipids, sphingosine (4-sphingenine), is found only in trace amounts in plants. The predominant fatty acyl chains in plants are alpha-hydroxy fatty acids, with saturated C22 to C26 hydroxy fatty acyl chains, especially 2-hydroxylignoceric acid, are the most common ones. Ceramide (without a polar head group), glucosylceramide, and derivatives of inositolphosphorylceramide are the predominant plant sphingolipids. Sphingomyelin, which has phosphocholine as the polar head group and is the major phosphosphingolipid in animals, has not been detected in plants. On the other hand, yeast contains exclusively inositolphosphorylceramides. Species- and tissue-specific diversity of the long-chain base and fatty acyl chain exists in plant glucosylceramides. In general, seed glucosylceramides are enriched with dihydroxy long-chain bases and C16 to C20 saturated hydroxy fatty acids. In contrast, leaves are enriched with trihydroxy long-chain bases and very long-chain (C20 to C26) saturated and monoenoic hydroxy fatty acids. Monoenoic hydroxyl fatty acids are predominantly found in glucosylceramides from cold hardy crops and Arabidopsis. It is estimated that sphingolipids account for up to 10% of total lipids in plants. Glucosylceramide is the major sphingolipid. It is a significant lipid component of the plant cell plasma and tonoplast. While our knowledge of sphingolipid functions are mainly learned from studies in mammals and yeast, plant sphingolipids are thought to serve as membrane structural components and signal molecules. About This Pathway Two mechanisms were shown for ceramide formation via condensation of a fatty acyl group with the amino group of a long chain base. One utilizes acyl-CoAs and is catalyzed by sphinganine N-acyltransferase, the other uses free fatty acids by ceramide synthase. The sphinganine N-acyltransferase route is most likely the major route in plants. The relative activity of sphinganine N-acyltransferase using acyl-CoA of varying chain length from 16 to 24 carbons parallel the distribution of fatty acyl chains in glucosylceramides from different plant sources. It suggests that sphinganine N-acyltransferase plays a key role in determining the respective acyl chain composition of naturally occurring plant glucosylceramides. Although hydroxylation of the long chain base can occur with free sphinganine, hydroxylation and desaturation of long chain bases, as well as alpha-hydroxylation of fatty acyl chains, occur primarily after the formation of ceramides.
